MapMan bin: Amino acid metabolism > biosynthesis > pyruvate family > pyruvate-derived amino acids > dihydroxy-acid dehydratase
Species: Prasinoderma coloniale
Database: MapMan bin assignment (PLAZA 5.0)
Identifier: 4.1.3.2.3
Parent bin: Amino acid metabolism > biosynthesis > pyruvate family > pyruvate-derived amino acids

Genes assigned to this bin (1):
- PRCOL_00005867
